# Photosynthesis > photophosphorylation > photosystem II > PS-II complex > reaction center complex > component PsbI

Organism: Olea europaea
Source: MapMan bin assignment (PLAZA 5.0)

Genes assigned to this bin (1):
- Oeu039089.1

Identifier: 1.1.1.2.1.6
Parent bin: Photosynthesis > photophosphorylation > photosystem II > PS-II complex > reaction center complex
